Organism: Setaria viridis
Source: MapMan bin assignment (PLAZA 5.0)

Genes assigned to this bin (1):
- LOC117864098 (CRM-domain containing factor CFM2, chloroplastic)

MapMan bin: RNA processing > organelle machinery > pre-mRNA splicing > plastidial RNA splicing > splicing factor (CFM2)
Identifier: 16.11.4.1.2
Parent bin: RNA processing > organelle machinery > pre-mRNA splicing > plastidial RNA splicing
